L-methionine biosynthesis via salvage pathway in Allobogoriella caseilytica

Class: Amino-acid biosynthesis. Proteins placed by automatic annotation (unreviewed entries).

Other members. Genes: EDD31_1252 (A0A3N2BCA4)
